A KEGG organism pathway
Organism: Desulfovectis peckii JCM 17209
The steps and any description are KEGG's general ones. This genome's genes are matched to them by orthology.
Only part of this genome's gene assignments is listed here.

[Reactions]
* Orotate + 5-Phospho-alpha-D-ribose 1-diphosphate <=> Orotidine 5'-phosphate. Orotidine 5'-phosphate + Diphosphate <=> Orotate + 5-Phospho-alpha-D-ribose 1-diphosphate (R01870, EC 2.4.2.10). Catalysed by orotate phosphoribosyltransferase: pyrE (JCM17209_13710).
* dTMP => dTDP. ATP + dTMP <=> ADP + dTDP (R02094, EC 2.7.4.9). Catalysed by dTMP kinase: tmk (JCM17209_21540).
* dUMP => dUDP. ATP + dUMP <=> ADP + dUDP (R02098, EC 2.7.4.9). Catalysed by dTMP kinase: tmk.

Name of this pathway: Pyrimidine metabolism - Desulfovectis peckii JCM 17209
KEGG pathway dpk00240
Class: Metabolism > Nucleotide metabolism
